Organism: Azomonas macrocytogenes. Proteins placed by automatic annotation (unreviewed entries).

Member: phosphate acyltransferase (EC 2.3.1.274). Genes: plsX (FHR87_000226, A0A839T029)
  a fatty acyl-[ACP] + phosphate = an acyl phosphate + holo-[ACP] [RHEA:42292]

Pathway: phospholipid metabolism (lipid metabolism) in Azomonas macrocytogenes.
